IMP biosynthesis via salvage pathway in Bifidobacterium longum NCC2705

Class: Purine metabolism. Proteins placed by automatic annotation (unreviewed entries).

Sub-pathway: IMP from hypoxanthine
Step 1 of 1: hypoxanthine phosphoribosyltransferase (EC 2.4.2.8). Genes: hprT (BL1681, Q8G3S3)
  GMP + diphosphate = guanine + 5-phospho-alpha-D-ribose 1-diphosphate [RHEA:25424]
  IMP + diphosphate = hypoxanthine + 5-phospho-alpha-D-ribose 1-diphosphate [RHEA:17973]
